Quorum sensing - Halobacillus amylolyticus
KEGG pathway hamy02024
Organism: Halobacillus amylolyticus (Prokaryotes > Bacteria > Bacilli > Halobacillus)
The steps and any description are KEGG's general ones. This genome's genes are matched to them by orthology.
Class: Cellular Processes > Cellular community - prokaryotes

## Interactions and regulation (reference wiring, genes placed by orthology)
- Key: -> activation, -| inhibition, => induced expression, =| repressed expression, --- binding, -+- dissociation, ..> indirect effect, -/- lost interaction, ... state change.
- MUO15_07770 [luxS] is linked to R-THMF (relation type not given)
- MUO15_00160 [comP] -> MUO15_00165 [comA] (phosphorylation)
- MUO15_16775 [spo0F] -> spo0A (phosphorylation)

## Genes
- MUO15_07770: S-ribosylhomocysteine lyase [K07173; EC 4.4.1.21]
- hfq (MUO15_03730): RNA chaperone Hfq [K03666]
- trpE (MUO15_07930): anthranilate synthase component I [K01657; EC 4.1.3.27]
- MUO15_15745: aminodeoxychorismate/anthranilate synthase component II [K01658; EC 4.1.3.27]
- MUO15_11640: ABC transporter substrate-binding protein [K02055]
- MUO15_11650: ABC transporter permease subunit [K02053]
- MUO15_11645: ABC transporter permease subunit [K02054]
- MUO15_18080: ABC transporter substrate-binding protein [K01999]
- MUO15_18060: branched-chain amino acid ABC transporter permease [K01997]
- MUO15_18065: branched-chain amino acid ABC transporter permease [K01998]
- MUO15_18070: ABC transporter ATP-binding protein [K01995]
- MUO15_18075: ABC transporter ATP-binding protein [K01996]
- MUO15_00105: AMP-binding protein [K01897; EC 6.2.1.3]
- MUO15_06775: fatty acid--CoA ligase family protein [K01897; EC 6.2.1.3]
- MUO15_10950: long-chain fatty acid--CoA ligase [K01897; EC 6.2.1.3]
- MUO15_12825: AMP-binding protein [K01897; EC 6.2.1.3]
- MUO15_18160: long-chain fatty acid--CoA ligase [K01897; EC 6.2.1.3]
- ribD (MUO15_16360): bifunctional diaminohydroxyphosphoribosylaminopyrimidine deaminase/5-amino-6-(5-phosphoribosylamino)uracil reductase RibD [K11752; EC 3.5.4.26, 1.1.1.193]
- MUO15_06490: peptide ABC transporter substrate-binding protein [K15580]
- MUO15_14240: peptide ABC transporter substrate-binding protein [K15580]
- MUO15_06485: ABC transporter permease [K15581]
- MUO15_06480: ABC transporter permease subunit [K15582]
- MUO15_06470: ATP-binding cassette domain-containing protein [K10823]
- MUO15_08515: glutathione ABC transporter substrate-binding protein [K02035]
- MUO15_08525: ABC transporter permease [K02033]
- MUO15_14490: ABC transporter permease subunit [K02033]
- MUO15_15320: ABC transporter permease subunit [K02033]
- MUO15_21095: ABC transporter permease subunit [K02033]
- MUO15_08520: ABC transporter permease [K02034]
- MUO15_14485: ABC transporter permease subunit [K02034]
- MUO15_16565: ABC transporter permease [K02034]
- MUO15_21090: hypothetical protein [K02034]
- MUO15_08510: ABC transporter ATP-binding protein [K02031]
- MUO15_08505: dipeptide ABC transporter ATP-binding protein [K02032]
- spoIIIJ (MUO15_14085): YidC family membrane integrase SpoIIIJ [K03217]
- MUO15_00160: hypothetical protein [K07680; EC 2.7.13.3]
- MUO15_00165: response regulator transcription factor [K07691]
- MUO15_06765: competence protein ComK [K02250]
- secDF (MUO15_01315): protein translocase subunit SecDF [K12257]
- secE (MUO15_13255): preprotein translocase subunit SecE [K03073]
- secG (MUO15_19625): preprotein translocase subunit SecG [K03075]
- secY (MUO15_13080): preprotein translocase subunit SecY [K03076]
- yajC (MUO15_01285): preprotein translocase subunit YajC [K03210]
- secA (MUO15_19270): preprotein translocase subunit SecA [K03070; EC 7.4.2.8]
- ftsY (MUO15_04340): signal recognition particle-docking protein FtsY [K03110]
- ffh (MUO15_04330): signal recognition particle protein [K03106; EC 3.6.5.4]
- MUO15_19140: response regulator transcription factor [K07692]
- MUO15_21540: response regulator transcription factor [K07692]
- MUO15_16775: response regulator [K02490]
- MUO15_01120: sporulation initiation phosphotransferase
- spo0A (MUO15_02180): sporulation transcription factor Spo0A [K07699]
- MUO15_15885: helix-turn-helix transcriptional regulator [K20480]
